Organism: Oryza brachyantha
Source: MapMan bin assignment (PLAZA 5.0)

Genes assigned to this bin (1):
- LOC102709424 (golgin-84)

MapMan bin: Vesicle trafficking > post-Golgi trafficking > vesicle tethering > Golgin-mediated tethering > golgin (GC1)
Identifier: 22.3.4.10.3
Parent bin: Vesicle trafficking > post-Golgi trafficking > vesicle tethering > Golgin-mediated tethering
